PlantSEED subsystem: UDP-glucose and UDP-galactose biosynthesis

Organism: Gossypium raimondii. PlantSEED functional roles with their genes and reactions; genes were assigned by protein similarity to curated Arabidopsis enzymes.

Inorganic pyrophosphatase (EC 3.6.1.1)
  genes: Gorai.004G149200.1, Gorai.008G132200.1, Gorai.001G150500.1, Gorai.009G424300.1, Gorai.006G175500.1, Gorai.008G066900.1, Gorai.008G042800.1, Gorai.002G211300.1, Gorai.012G161500.1
  H2O + PPi => 2 Phosphate + H+
Pyrophosphate-energized proton pump (EC 3.6.1.1)
  genes: Gorai.010G141300.1, Gorai.011G002000.1, Gorai.004G108700.1, Gorai.006G102100.1, Gorai.009G126900.1, Gorai.013G236400.1, Gorai.004G237000.1, Gorai.010G059800.1, Gorai.009G014500.1
  H2O + PPi => 2 Phosphate + H+
UTP--glucose-1-phosphate uridylyltransferase (EC 2.7.7.9)
  genes: Gorai.007G188400.1, Gorai.004G048300.1
  UTP + H+ + Glucose-1-phosphate <=> PPi + UDP-glucose
UDP-glucose 4-epimerase (EC 5.1.3.2)
  genes: Gorai.008G244600.1, Gorai.004G209200.1, Gorai.003G078800.1, Gorai.012G024200.1, Gorai.004G132700.1, Gorai.002G244900.1, Gorai.006G207400.1
  UDP-glucose <=> UDP-galactose
Phosphoglucomutase (EC 5.4.2.2)
  genes: Gorai.012G181800.1, Gorai.002G176200.1, Gorai.008G282000.1
  Glucose-1-phosphate <=> alpha-D-Glucose 6-phosphate
Sucrose synthase (EC 2.4.1.13)
  genes: Gorai.013G222400.1, Gorai.010G092300.1, Gorai.009G038000.1, Gorai.010G091800.1, Gorai.001G017700.1, Gorai.007G047100.1, Gorai.001G083400.1, Gorai.004G142700.1
  UDP-glucose + beta-D-Fructose <=> UDP + H+ + Sucrose

Class: Carbohydrates